MapMan bin: Protein modification > phosphorylation > TKL protein kinase superfamily > receptor-like protein kinase (RLCK-X)
Species: Gossypium hirsutum
Database: MapMan bin assignment (PLAZA 5.0)
Identifier: 18.4.1.40
Parent bin: Protein modification > phosphorylation > TKL protein kinase superfamily

Genes assigned to this bin (8):
- Gohir.A05G057200
- Gohir.A05G120900
- Gohir.A06G183400
- Gohir.A07G030800
- Gohir.D05G059200
- Gohir.D05G121900
- Gohir.D06G190100
- Gohir.D07G034700
